Organism: Rodentibacter myodis. Proteins placed by automatic annotation (unreviewed entries).

Member: lipid IVA 3-deoxy-D-manno-octulosonic acid transferase (EC 2.4.99.12). Genes: BKL49_08940 (A0A1V3JLQ5)
  lipid IVA (E. coli) + CMP-3-deoxy-beta-D-manno-octulosonate = alpha-Kdo-(2->6)-lipid IVA (E. coli) + CMP + H(+) [RHEA:28066]
Member: 3-deoxy-D-manno-octulosonic acid kinase (EC 2.7.1.166). Genes: kdkA (BKL49_03265, A0A1V3JSS0)
  an alpha-Kdo-(2->6)-lipid IVA + ATP = a 4-O-phospho-alpha-Kdo-(2->6)-lipid IVA + ADP + H(+) [RHEA:74271]

Pathway: LPS core biosynthesis (bacterial outer membrane biogenesis) in Rodentibacter myodis.
